Pantothenate biosynthesis II

Organism: Synechocystis sp. PCC 6803
Source: Plant Reactome R-SPC-1119544; GO: pantothenate biosynthetic process (GO:0015940)

Inferred computationally, by protein orthology, from the curated rice pathway; names of forms and residue numbers follow that pathway's proteins.

Part of: Cofactor biosyntheses

Steps, following the curated links (steps without a link are placed after those that make their inputs):

1. Branched-chain amino acid aminotransferase
Inputs: 2OG + L-Val
Outputs: KIV + L-Glu
Compartment: cytosol
Catalyst: ilvE, branched-chain-amino-acid:2-oxoglutarate transaminase activity (EC 2.6.1.42)
Where:
  2OG = 2-oxoglutarate(2-)
  L-Val = L-valine zwitterion
  KIV = 3-methyl-2-oxobutanoate
  L-Glu = L-glutamate(1-)
Follows, from another pathway: dihydroxy-acid dehydratase (in Valine biosynthesis)
Next: step 2

2. 3-methyl-2-oxobutanoate hydroxymethyltransferase
Inputs: 5,10-methylene-THF + KIV + H2O
Outputs: 2-dehydropantoate + THF
Compartment: cytosol
Catalyst: panB, 3-methyl-2-oxobutanoate hydroxymethyltransferase activity (EC 2.1.2.11)
Where:
  5,10-methylene-THF = (6R)-5,10-methylenetetrahydrofolic acid
  2-dehydropantoate = 2-dehydropantoic acid
  THF = (6S)-5,6,7,8-tetrahydrofolate(2-)

3. Pantoate--beta-alanine ligase
Inputs: L-pantoate + b-Ala + ATP
Outputs: PanK + PPi + AMP
Compartment: cytosol
Catalyst: panC/cmk, pantoate-beta-alanine ligase activity (EC 6.3.2.1)
Where:
  L-pantoate = (R)-pantoate
  b-Ala = beta-alanine zwitterion
  PanK = (R)-pantothenate

Participating genes (3): ilvE, panB, panC/cmk